Sulfur metabolism - Achromobacter veterisilvae
KEGG pathway avh00920
Organism: Achromobacter veterisilvae (Prokaryotes > Bacteria > Betaproteobacteria > Achromobacter)
Projected from a reference pathway through KEGG orthologs, so not all of it need apply to this organism.
Only part of this genome's gene assignments is listed here.
Class: Metabolism > Energy metabolism

## Reactions
  Sulfate <=> Adenylyl sulfate. ATP + Sulfate <=> Diphosphate + Adenylyl sulfate (R00529, EC 2.7.7.4). Catalysed by sulfate adenylyltransferase subunit 2: cysD (WHX56_12965).
  3-(Methylthio)propanoyl-CoA => 3-(Methylthio)acryloyl-CoA. 3-(Methylthio)propanoyl-CoA + Acceptor <=> 3-(Methylthio)acryloyl-CoA + Reduced acceptor (R11130, EC 1.3.99.41). Catalysed by 3-(methylsulfanyl)propanoyl-CoA dehydrogenase: WHX56_12930.
  L-Serine => O-Acetyl-L-serine. L-Serine + Acetyl-CoA <=> O-Acetyl-L-serine + CoA (R00586, EC 2.3.1.30). Catalysed by serine O-acetyltransferase: epsC (WHX56_25250).
  Thiosulfate => Sulfite. Thiosulfate + Cyanide ion <=> Sulfite + Thiocyanate (R01931, EC 2.8.1.1). Catalysed by thiosulfate/3-mercaptopyruvate sulfurtransferase: WHX56_13320.
  Alkanesulfonate => Sulfite. Alkanesulfonate + Reduced FMN + Oxygen <=> Aldehyde + FMN + Sulfite + H2O (R07210, EC 1.14.14.5). Catalysed by FMN reductase: ssuE (WHX56_06465); alkanesulfonate monooxygenase: ssuD (WHX56_06470).
  Methanesulfonic acid => Sulfite. Methanesulfonic acid + Reduced FMN + Oxygen <=> FMN + Sulfite + H2O + Formaldehyde (R10206, EC 1.14.14.34, 1.14.14.5). Catalysed by FMN reductase: ssuE; alkanesulfonate monooxygenase: ssuD.

## Other genes on the map
  cysT (WHX56_12945): sulfate/thiosulfate transport system permease protein [K02046]
  tauA (WHX56_18470): taurine transport system substrate-binding protein [K15551]
  WHX56_27615: ABC transporter substrate-binding protein [K15553]
